N(7)-methylguanine-tRNA biosynthesis in Chitinophaga silvisoli

Class: tRNA modification. Proteins placed by automatic annotation (unreviewed entries).

Member: tRNA (guanine(46)-N(7))-methyltransferase (EC 2.1.1.33). Genes: trmB (DXN04_10445, A0A3E1P6P8)
  guanosine(46) in tRNA + S-adenosyl-L-methionine = N(7)-methylguanosine(46) in tRNA + S-adenosyl-L-homocysteine [RHEA:42708]
